Organism: Panicum hallii
Source: MapMan bin assignment (PLAZA 5.0)

Photoreceptor (3):
Pahal.4G055300, Pahal.1G277600, Pahal.7G172800

Transcriptional regulator (15):
Pahal.1G364500, Pahal.2G063900, Pahal.2G301800, Pahal.2G321300, Pahal.2G327500, Pahal.4G082800, Pahal.5G045000, Pahal.6G244400, Pahal.6G271800, Pahal.6G281900, Pahal.7G110700, Pahal.9G046300, Pahal.9G103800, Pahal.9G545200, Pahal.J023900

Inhibitor (2):
Pahal.7G139200, Pahal.1G254500

MapMan bin: External stimuli response > light > UV-A/blue light > cryptochrome-mediated photoperception
Identifier: 26.1.2.1
Parent bin: External stimuli response > light > UV-A/blue light
Child terms with annotated genes: External stimuli response > light > UV-A/blue light > cryptochrome-mediated photoperception > cryptochrome photoreceptor (CRY) (3); External stimuli response > light > UV-A/blue light > cryptochrome-mediated photoperception > transcriptional regulator (CIB) (15); External stimuli response > light > UV-A/blue light > cryptochrome-mediated photoperception > cryptochrome-signalling inhibitor (BIC) (2)
